Organism: Brachypodium distachyon
Source: MapMan bin assignment (PLAZA 5.0)

Genes assigned to this bin (1):
- LOC100843769 (putative exosome complex component rrp40)

MapMan bin: RNA processing > RNA surveillance > exosome complex > EXO9 core complex > component RRP40
Identifier: 16.4.1.1.1
Parent bin: RNA processing > RNA surveillance > exosome complex > EXO9 core complex
